# Fxn
Organism: Rattus norvegicus (translated from human by orthology)
Evidence: text mining, prediction, high-throughput screens or automatic expansion of pathway diagrams; not curated as such by hand
Identifier: M0RAK4

Text-mined or predicted regulation:
A0A8I5ZMQ8 induces transcription of Fxn [ENCODE-proximal, ExTRI, HOCOMOCO, JASPAR, PAZAR, DoRothEA confidence C; PMID 19956589]
A6JNM5 induces transcription of Fxn [ExTRI; PMID 22587705]
Tp53 (Cellular tumor antigen p53) induces transcription of Fxn [ExTRI; PMID 22862424]
Transcription factors without a cited paper, each regulates transcription of Fxn: Adnp [ReMap, DoRothEA confidence D]; E2f4, Ets1, Foxa1, Gata2, Hnf4a, Runx1, Tal1, Tfap2c [PAZAR, DoRothEA confidence D]